Pyrimidine degradation in Candidatus Arcticimaribacter forsetii

Genome GCF_910589745.1 (Bacteroidota); 5 of 7 orthologous groups present.

- SsuD, Pyrimidine monooxygenase RutA (COG2141; EC 1.14.99.46): NG655_RS01460 (WP_252157575.1, 386 aa)
- RidA, Enamine deaminase RidA (COG0251; EC 3.5.99.10): NG655_RS04905 (WP_252158223.1, 126 aa)
- NfnB, Malonic semialdehyde reductase (COG0778; EC 1.1.1.298): NG655_RS05900 (WP_252158413.1, 241 aa)
- YdfG, 3-hydroxy acid dehydrogenase (COG4221; 1.1.1.298;EC 1.1.1.381): NG655_RS09250 (WP_252159030.1, 251 aa)
- RutF, NADH-flavin reductase (COG1853; EC 1.5.1.42): NG655_RS02890 (WP_252157846.1, 208 aa), NG655_RS06400 (WP_252158504.1, 153 aa)
Not found in this genome: PncA (COG1335), UraA (COG2233)
